One subsystem of KBase model GCF_000759535.1, a genome-scale metabolic model of Pseudomonas cremoricolorata: 9 reactions and 7 genes.
The model file names no subsystems; reactions are grouped by the subsystem or pathway that their identifiers have in BiGG, VMH, KEGG or MetaCyc, so a group may be only a fragment of its pathway.

1. D-ribulose 5-phosphate formate-lyase (L-3,4-dihydroxybutan-2-one 4-phosphate-forming), EC 4.1.99.12
   D-Ribulose5-phosphate => Formate + H+ + 3-4-dihydroxy-2-butanone4-phosphate  (cytosol)
   Genes: LK03_RS07955 and LK03_RS18915 and LK03_RS07980

2. 5-amino-6-(D-ribitylamino)uracil butanedionetransferase, EC 2.5.1.78
   4--1-D-Ribitylamino-5-aminouracil + 3-4-dihydroxy-2-butanone4-phosphate <=> 2 H2O + Phosphate + H+ + 6-7-Dimethyl-8--1-D-ribityllumazine  (cytosol)
   Genes: LK03_RS07960

3. 6,7-Dimethyl-8-(1-D-ribityl)lumazine:6,7-dimethyl-8-(1-D-ribityl)lumazine 2,3-butanediyltransferase, EC 2.5.1.9
   H+ + 2 6-7-Dimethyl-8--1-D-ribityllumazine => Riboflavin + 4--1-D-Ribitylamino-5-aminouracil  (cytosol)
   Genes: LK03_RS07950

4. ATP:riboflavin 5'-phosphotransferase, EC 2.7.1.26
   ATP + Riboflavin <=> ADP + FMN + H+  (cytosol)
   Genes: LK03_RS02325

5. ATP:FMN adenylyltransferase, EC 2.7.7.2
   ATP + FMN => PPi + FAD  (cytosol)
   Genes: LK03_RS02325

6. GTP 7,8-8,9-dihydrolase (diphosphate-forming), EC 3.5.4.25
   3 H2O + GTP => PPi + Formate + 3 H+ + 2,5-Diamino-6-(5'-phosphoribosylamino)-4-pyrimidineone  (cytosol)
   Genes: LK03_RS07955 and LK03_RS18915 and LK03_RS07980

7. 2,5-Diamino-6-hydroxy-4-(5-phosphoribosylamino)-pyrimidine 2-aminohydrolase, EC 3.5.4.26
   H2O + H+ + 2,5-Diamino-6-(5'-phosphoribosylamino)-4-pyrimidineone => NH3 + 5-Amino-6--5-phosphoribosylaminouracil  (cytosol)
   Genes: LK03_RS07945

8. 5-amino-6-(5-phosphoribitylamino)uracil:NADP+ 1'-oxidoreductase, EC 1.1.1.193
   NADP + 5-Amino-6--5-phosphoribitylaminouracil <=> NADPH + H+ + 5-Amino-6--5-phosphoribosylaminouracil  (cytosol)
   Genes: LK03_RS07945

9. pyrimidine phosphatase, EC 3.1.3.-, 3.1.3.104
   H2O + 5-Amino-6--5-phosphoribitylaminouracil => Phosphate + 4--1-D-Ribitylamino-5-aminouracil  (cytosol)

Genes: LK03_RS07955, LK03_RS18915, LK03_RS07980, LK03_RS02325, LK03_RS07960, LK03_RS07950, LK03_RS07945

Subsystem: Riboflavin metabolism